# Galactose metabolism - Clostridioides difficile 630
KEGG pathway cdf00052
Organism: Clostridioides difficile 630 (Prokaryotes > Bacteria > Clostridia > Clostridioides)
Derived from the reference map by orthology, which does not show that the pathway is active here.
Class: Metabolism > Carbohydrate metabolism

Galactose degradation, Leloir pathway, galactose => alpha-D-glucose-1P (module M00632, partly present)
Step 1: D-Galactose => alpha-D-Galactose. Reaction R10619. No gene is listed for this step.
Step 2: alpha-D-Galactose => alpha-D-Galactose 1-phosphate. Reaction R01092. No gene is listed for this step.
Step 3: alpha-D-Galactose 1-phosphate + UDP-glucose <=> UDP-alpha-D-galactose + D-Glucose 1-phosphate. UDP-glucose + alpha-D-Galactose 1-phosphate <=> D-Glucose 1-phosphate + UDP-alpha-D-galactose (R00955, EC 2.7.7.12). Catalysed by UDPglucose--hexose-1-phosphate uridylyltransferase: CD630_13400.
Step 4: UDP-alpha-D-galactose <=> UDP-glucose. UDP-glucose <=> UDP-alpha-D-galactose (R00291, EC 5.1.3.2). Catalysed by UDP-glucose 4-epimerase: galE (CD630_27140).

Further reactions
- D-Tagatose 6-phosphate <=> D-Tagatose 1,6-bisphosphate. D-Tagatose 6-phosphate + ATP <=> D-Tagatose 1,6-bisphosphate + ADP (R03236, EC 2.7.1.11, 2.7.1.144). Catalysed by 6-phosphofructokinase 1: pfkA (CD630_33950); tagatose 6-phosphate kinase: putative carbohydrate/purine kinase (CD630_34510); ATP-dependent phosphofructokinase / diphosphate-dependent phosphofructokinase: CD630_31100.
- D-Tagatose 1,6-bisphosphate <=> Glycerone phosphate + D-Glyceraldehyde 3-phosphate (R01069, EC 4.1.2.40). Catalysed by tagatose 1,6-diphosphate aldolase GatY/KbaY: CD630_34480, CD630_30740.
- D-Tagatose 6-phosphate <=> D-Tagatose 1,6-bisphosphate. CTP + D-Tagatose 6-phosphate <=> CDP + D-Tagatose 1,6-bisphosphate (R03237, EC 2.7.1.11). Catalysed by 6-phosphofructokinase 1: pfkA.
- D-Tagatose 6-phosphate <=> D-Tagatose 1,6-bisphosphate. UTP + D-Tagatose 6-phosphate <=> UDP + D-Tagatose 1,6-bisphosphate (R03238, EC 2.7.1.11). Catalysed by 6-phosphofructokinase 1: pfkA.
- D-Tagatose 6-phosphate <=> D-Tagatose 1,6-bisphosphate. ITP + D-Tagatose 6-phosphate <=> IDP + D-Tagatose 1,6-bisphosphate (R03239, EC 2.7.1.11). Catalysed by 6-phosphofructokinase 1: pfkA.
- Galactitol => Galactitol 1-phosphate. Galactitol + Protein N(pi)-phospho-L-histidine <=> Galactitol 1-phosphate + Protein histidine (R05570, EC 2.7.1.200). Catalysed by galactitol PTS system EIIA component: CD630_23270, CD630_00410, CD630_22820; galactitol PTS system EIIB component: CD630_00420, CD630_10830, CD630_23260, CD630_22810; galactitol PTS system EIIC component: CD630_23250, CD630_00430, CD630_22800.
- alpha-D-Glucose <=> alpha-D-Glucose 6-phosphate. ATP + alpha-D-Glucose <=> ADP + alpha-D-Glucose 6-phosphate (R01786, EC 2.7.1.2). Catalysed by glucokinase: CD630_24590.
- Sucrose => D-Glucose + D-Fructose. Sucrose + H2O <=> D-Fructose + D-Glucose (R00801, EC 3.2.1.20, 3.2.1.26). Catalysed by alpha-glucosidase: CD630_04680; beta-fructofuranosidase: scrB (CD630_18050).
- Raffinose => Melibiose. Raffinose + H2O <=> Melibiose + D-Fructose (R02410, EC 3.2.1.26). Catalysed by beta-fructofuranosidase: scrB.
- Stachyose => D-Gal alpha 1->6D-Gal alpha 1->6D-Glucose. Stachyose + H2O <=> D-Gal alpha 1->6D-Gal alpha 1->6D-Glucose + D-Fructose (R03635, EC 3.2.1.26). Catalysed by beta-fructofuranosidase: scrB.
- D-Glucose 1-phosphate <=> UDP-glucose. UTP + D-Glucose 1-phosphate <=> Diphosphate + UDP-glucose (R00289, EC 2.7.7.9). Catalysed by UTP--glucose-1-phosphate uridylyltransferase: gtaB1 (CD630_34880), gtaB (CD630_27150).
- D-Glucose 1-phosphate <=> alpha-D-Glucose 6-phosphate (R00959, EC 5.4.2.2). Catalysed by phosphoglucomutase: pgm (CD630_15770), pgmA (CD630_27800).
- D-Galactosamine 6-phosphate => D-Tagatose 6-phosphate. D-Galactosamine 6-phosphate + H2O <=> D-Tagatose 6-phosphate + Ammonia (R08365, EC 3.5.99.-). Catalysed by D-galactosamine 6-phosphate deaminase/isomerase: putative phosphosugar isomerase (CD630_34490).
